L-methionine biosynthesis via salvage pathway in Strix occidentalis caurina

Class: Amino-acid biosynthesis. Proteins placed by automatic annotation (unreviewed entries).

Sub-pathway: S-methyl-5-thio-alpha-D-ribose 1-phosphate from S-methyl-5'-thioadenosine (phosphorylase route)
Step 1 of 1: S-methyl-5'-thioadenosine phosphorylase (EC 2.4.2.28). Genes: MTAP (A0A8D0F5M8)
  S-methyl-5'-thioadenosine + phosphate = 5-(methylsulfanyl)-alpha-D-ribose 1-phosphate + adenine [RHEA:11852]

Sub-pathway: L-methionine from S-methyl-5-thio-alpha-D-ribose 1-phosphate
Step 2 of 6: methylthioribulose 1-phosphate dehydratase (EC 4.2.1.109). Genes: APIP (A0A8D0ESX3)
  5-(methylsulfanyl)-D-ribulose 1-phosphate = 5-methylsulfanyl-2,3-dioxopentyl phosphate + H2O [RHEA:15549]
Step 5 of 6: acireductone dioxygenase (Ni(2+)-requiring) (EC 1.13.11.53); acireductone dioxygenase (Fe(2+)-requiring) (EC 1.13.11.54). Genes: ADI1 (A0A8D0EM58)
  1,2-dihydroxy-5-(methylsulfanyl)pent-1-en-3-one + O2 = 3-(methylsulfanyl)propanoate + CO + formate + 2 H(+) [RHEA:14161]
  1,2-dihydroxy-5-(methylsulfanyl)pent-1-en-3-one + O2 = 4-methylsulfanyl-2-oxobutanoate + formate + 2 H(+) [RHEA:24504]
